PtdIns(4,5)P2 in cytokinesis pathway
Organism: Bos taurus. WikiPathways WP5199.
This pathway was inferred from Homo sapiens pathway WP5199.gpml (WP5199_r125330) with a 100.0% conversion rate.
Classified as: signaling pathway; phosphatidylinositol metabolic pathway; lipid signaling pathway; cell cycle pathway

Phosphatidylinositol 4,5-bisphosphate -- also known as PtdIns(4,5)P2 or PIP2 or PI(4,5)P2 -- acts as a central component in the process of bridge stability during the final steps of cytokinesis. Furthermore, PtdIns(4,5)P2 shows bidirectional interactions with many different metabolites such as anillin, ERM-complex. But also Septin2, F-actin and other depicted components visualized in the pathway are required to finalize cytokinesis between two sister cells.

How the pathway is wired:
- RAB35 binds OCRL (PMID 21706022)
- OCRL drives transcription or translation of PtdIns(4,5)P2 (PMID 21971085)
- PtdIns(4,5)P2 => PtdIns(3,4,5)P3 + CDP-DAG (bound by EZR:RDX:MSN complex; catalysed by PCL; PMID 23012232, 20308985, 25748412)
- [Phosphoinositides metabolism] -> PtdIns(4,5)P2
- KIF23:RACGAP1 complex binds PtdIns(4,5)P2
- KIF23:RACGAP1 complex binds RHOA
- KIF23:RACGAP1 complex stimulates ANLN
- RHOA binds PtdIns(4,5)P2 (PMID 24914539)
- ANLN binds PtdIns(4,5)P2 (PMID 22197245)
- ANLN binds RHOA (PMID 20178751)
- MYL2 binds ANLN (PMID 20178751)
- MYL2 stimulates AFAP1
- MYL2 stimulates SEPTIN2
- AFAP1 binds EZR:RDX:MSN complex
- AFAP1 binds ANLN (PMID 20178751)
- AFAP1 stimulates SEPTIN2
- EZR:RDX:MSN complex binds AFAP1
- SEPTIN2 binds ANLN (PMID 20178751)
- SEPTIN2 binds PtdIns(4,5)P2 (PMID 22197245)

Members (12): AFAP1, KIF23, SEPTIN2, EZR, OCRL, ANLN, RHOA, MYL2, RDX, RACGAP1, MSN, RAB35

Compounds: PtdIns(4,5)P2, CDP-DAG, PtdIns(3,4,5)P3, PCL

Linked pathways: Phosphoinositides metabolism
References:
- Zhang L et al. (2010) Anillin. Curr Biol. PMID 20178751
- Stith BJ (2015) Phospholipase C and D regulation of Src,calcium release and membrane fusion during Xenopus laevis development. Dev Biol. PMID 25748412
- Vicinanza M et al. (2011) OCRL controls trafficking through early endosomes via PtdIns4,5P₂-dependent regulation of endosomal actin. EMBO J. PMID 21971085
- Croisé P et al. (2014) Rho GTPases, phosphoinositides, and actin: a tripartite framework for efficient vesicular trafficking. Small GTPases. PMID 24914539
- Liu J et al. (2012) Cleavage furrow organization requires PIP(2)-mediated recruitment of anillin. Curr Biol. PMID 22197245
- Dambournet D et al. (2011) Rab35 GTPase and OCRL phosphatase remodel lipids and F-actin for successful cytokinesis. Nat Cell Biol. PMID 21706022
- Fehon RG et al. (2010) Organizing the cell cortex: the role of ERM proteins. Nat Rev Mol Cell Biol. PMID 20308985
- Echard A (2012) Phosphoinositides and cytokinesis: the "PIP" of the iceberg. Cytoskeleton (Hoboken). PMID 23012232